A KEGG organism pathway
Organism: Silene latifolia (white campion) (Eukaryotes > Plants > Eudicots > Pink family)
The steps and any description are KEGG's general ones. This genome's genes are matched to them by orthology.
Only part of this genome's gene assignments is listed here.

Interactions and regulation (reference wiring, genes placed by orthology)
* 4-Aminobutanoate is linked to 141588679 [SLC32A] group (141588679 [SLC32A], 141611831 [SLC32A], 141619539 [SLC32A], 141643882 [SLC32A], 141651063 [SLC32A], 141657292 [SLC32A]) (relation type not given).
* Glycine is linked to 141588679 [SLC32A] group (relation type not given).

Genes
* 141588679: amino acid transporter AVT1A-like [K15015]
* 141611831: amino acid transporter AVT1I-like [K15015]
* 141619539: amino acid transporter AVT1I-like [K15015]
* 141643882: amino acid transporter AVT1C-like [K15015]
* 141651063: amino acid transporter AVT1I-like [K15015]
* 141657292: amino acid transporter AVT1A [K15015]

This pathway is Neuroactive ligand signaling - Silene latifolia (white campion).
KEGG pathway slaf04082
Class: Environmental Information Processing > Signaling molecules and interaction

Neuroactive ligand signaling is a process where receptors and ligands on the cell membrane initiate intracellular signaling pathways. It plays a crucial role in the development of various brain disorders.
